Organism: Vibrio anguillarum. Proteins placed by automatic annotation (unreviewed entries).

Sub-pathway: 2-amino-4-hydroxy-6-hydroxymethyl-7,8-dihydropteridine diphosphate from 7,8-dihydroneopterin triphosphate
Step 3 of 4: dihydroneopterin aldolase (EC 4.1.2.25); 7,8-dihydroneopterin epimerase (EC 5.1.99.8). Genes: DYL72_10095 (A0A1Q1JV43)
  7,8-dihydroneopterin = 6-hydroxymethyl-7,8-dihydropterin + glycolaldehyde [RHEA:10540]
  7,8-dihydroneopterin = 7,8-dihydromonapterin [RHEA:45328]

Sub-pathway: 7,8-dihydrofolate from 2-amino-4-hydroxy-6-hydroxymethyl-7,8-dihydropteridine diphosphate and 4-aminobenzoate
Step 1 of 2: dihydropteroate synthase (EC 2.5.1.15). Genes: folP (DYL72_10740, A0A289G9Z1)
  (7,8-dihydropterin-6-yl)methyl diphosphate + 4-aminobenzoate = 7,8-dihydropteroate + diphosphate [RHEA:19949]
Step 2 of 2: tetrahydrofolate synthase (EC 6.3.2.17); dihydrofolate synthase (EC 6.3.2.12). Genes: DYL72_12630 (A0A289G905)
  (6S)-5,6,7,8-tetrahydrofolyl-(gamma-L-Glu)(n) + L-glutamate + ATP = (6S)-5,6,7,8-tetrahydrofolyl-(gamma-L-Glu)(n+1) + ADP + phosphate + H(+) [RHEA:10580]
  7,8-dihydropteroate + L-glutamate + ATP = 7,8-dihydrofolate + ADP + phosphate + H(+) [RHEA:23584]
  10-formyltetrahydrofolyl-(gamma-L-Glu)(n) + L-glutamate + ATP = 10-formyltetrahydrofolyl-(gamma-L-Glu)(n+1) + ADP + phosphate + H(+) [RHEA:51904]
  (6R)-5,10-methylenetetrahydrofolyl-(gamma-L-Glu)(n) + L-glutamate + ATP = (6R)-5,10-methylenetetrahydrofolyl-(gamma-L-Glu)(n+1) + ADP + phosphate + H(+) [RHEA:51912]

Sub-pathway: 5,6,7,8-tetrahydrofolate from 7,8-dihydrofolate
Step 1 of 1: dihydrofolate reductase (EC 1.5.1.3). Genes: DYL72_09650 (A0A191W1A2)
  (6S)-5,6,7,8-tetrahydrofolate + NADP(+) = 7,8-dihydrofolate + NADPH + H(+) [RHEA:15009]

Not placed at a step:
Other members. Genes: folK (DYL72_10100, A0A289G7P8), folK (DYL72_10515, A0A289G9S8)

Pathway: tetrahydrofolate biosynthesis (cofactor biosynthesis) in Vibrio anguillarum.
